Organism: Microbotryum intermedium. Proteins placed by automatic annotation (unreviewed entries).

Sub-pathway: acetoacetate and fumarate from L-phenylalanine
Step 6 of 6: fumarylacetoacetase (EC 3.7.1.2). Genes: BQ2448_6604 (A0A238FK62)
  4-fumarylacetoacetate + H2O = acetoacetate + fumarate + H(+) [RHEA:10244]

Pathway: L-phenylalanine degradation (amino-acid degradation) in Microbotryum intermedium.
